Tetrahydrofolate interconversion in Liquorilactobacillus nagelii

Class: One-carbon metabolism. Proteins placed by automatic annotation (unreviewed entries).

Member: glycine hydroxymethyltransferase (EC 2.1.2.1). Genes: glyA (BSQ50_03465, A0A3S6QZT6)
  (6R)-5,10-methylene-5,6,7,8-tetrahydrofolate + glycine + H2O = (6S)-5,6,7,8-tetrahydrofolate + L-serine [RHEA:15481]
Member: methylenetetrahydrofolate reductase (NADH) (EC 1.5.1.54); methylenetetrahydrofolate reductase [NAD(P)H] (EC 1.5.1.20). Genes: BSQ50_04040 (A0A3Q8CZ43)
  (6S)-5-methyl-5,6,7,8-tetrahydrofolate + NAD(+) = (6R)-5,10-methylene-5,6,7,8-tetrahydrofolate + NADH + H(+) [RHEA:19821]
Member: formate--tetrahydrofolate ligase (EC 6.3.4.3). Genes: fhs (BSQ50_04290, A0A3S6QUU6)
  (6S)-5,6,7,8-tetrahydrofolate + formate + ATP = (6R)-10-formyltetrahydrofolate + ADP + phosphate [RHEA:20221]
Member: methylenetetrahydrofolate dehydrogenase (NADP(+)) (EC 1.5.1.5); methenyltetrahydrofolate cyclohydrolase (EC 3.5.4.9). Genes: folD (BSQ50_06705, A0A3S6QVU5)
  (6R)-5,10-methylene-5,6,7,8-tetrahydrofolate + NADP(+) = (6R)-5,10-methenyltetrahydrofolate + NADPH [RHEA:22812]
  (6R)-5,10-methenyltetrahydrofolate + H2O = (6R)-10-formyltetrahydrofolate + H(+) [RHEA:23700]
